Propanoate metabolism - Mucilaginibacter mali
KEGG pathway mmab00640
Organism: Mucilaginibacter mali (Prokaryotes > Bacteria > Bacteroidota > Mucilaginibacter)
Genes are placed on KEGG's reference pathway by orthology. The organism may not use every step.
Class: Metabolism > Carbohydrate metabolism

## Propanoyl-CoA metabolism, propanoyl-CoA => succinyl-CoA (module M00741, partly present)
1) Propanoyl-CoA => (S)-Methylmalonyl-CoA. ATP + Propanoyl-CoA + HCO3- <=> ADP + Orthophosphate + (S)-Methylmalonyl-CoA (R01859, EC 6.4.1.3). Catalysed by propionyl-CoA carboxylase beta subunit: HQ865_04575.
2) (S)-Methylmalonyl-CoA <=> (R)-Methylmalonyl-CoA. (R)-Methylmalonyl-CoA <=> (S)-Methylmalonyl-CoA (R02765, EC 5.1.99.1). Catalysed by methylmalonyl-CoA/ethylmalonyl-CoA epimerase: mce (HQ865_14320).
3) (R)-Methylmalonyl-CoA <=> Succinyl-CoA (R00833, EC 5.4.99.2). Catalysed by methylmalonyl-CoA mutase, N-terminal domain: HQ865_24150; methylmalonyl-CoA mutase, C-terminal domain: HQ865_22235.

## Further reactions
  Propanoyl-CoA <=> Propionyladenylate. Propionyladenylate + CoA <=> AMP + Propanoyl-CoA (R00926, EC 6.2.1.1). Catalysed by acetyl-CoA synthetase: acs (HQ865_16225).
  Propionyladenylate <=> Propanoate. ATP + Propanoate <=> Diphosphate + Propionyladenylate (R01354, EC 6.2.1.1). Catalysed by acetyl-CoA synthetase: acs.
  Thiamin diphosphate + 2-Oxobutanoate => 2-(alpha-Hydroxypropyl)thiamine diphosphate. 2-Oxobutanoate + Thiamin diphosphate <=> 2-(alpha-Hydroxypropyl)thiamine diphosphate + CO2 (R10996, EC 1.2.4.4). Catalysed by 2-oxoisovalerate dehydrogenase E1 component: HQ865_24320.
  2-(alpha-Hydroxypropyl)thiamine diphosphate + Enzyme N6-(lipoyl)lysine <=> Enzyme N6-(S-propyldihydrolipoyl)lysine + Thiamin diphosphate (R10997, EC 1.2.4.4). Catalysed by 2-oxoisovalerate dehydrogenase E1 component: HQ865_24320.
  Enzyme N6-(dihydrolipoyl)lysine => Enzyme N6-(lipoyl)lysine. Enzyme N6-(dihydrolipoyl)lysine + NAD+ <=> Enzyme N6-(lipoyl)lysine + NADH + H+ (R07618, EC 1.8.1.4). Catalysed by dihydrolipoyl dehydrogenase: lpdA (HQ865_03140), lpdA (HQ865_18190).
  Acetyl-CoA => Malonyl-CoA. ATP + Acetyl-CoA + HCO3- <=> ADP + Orthophosphate + Malonyl-CoA (R00742, EC 6.4.1.2). Catalysed by acetyl-CoA carboxylase, biotin carboxylase subunit: accC (HQ865_09640), accC (HQ865_23945); acetyl-CoA carboxylase carboxyl transferase subunit alpha: HQ865_19120; acetyl-CoA carboxylase carboxyl transferase subunit beta: HQ865_12570; acetyl-CoA carboxylase biotin carboxyl carrier protein: accB (HQ865_23950).
  Succinate <=> Succinyl-CoA. ATP + Succinate + CoA <=> ADP + Orthophosphate + Succinyl-CoA (R00405, EC 6.2.1.5). Catalysed by succinyl-CoA synthetase alpha subunit: sucD (HQ865_17830); succinyl-CoA synthetase beta subunit: sucC (HQ865_14230).
